Carbohydrate metabolism > starch metabolism > degradation > sugar translocation > maltose transporter (MEX)
Dioscorea dumetorum, MapMan bin assignment (PLAZA 5.0)

Identifier: 3.2.3.4.1
Parent bin: Carbohydrate metabolism > starch metabolism > degradation > sugar translocation

Genes assigned to this bin (5):
- DDU375G0007
- DDU594G0007
- DDU613G0461
- DDU681G0153
- DDU592G0008
